S-adenosyl-L-methionine biosynthesis in Streptomyces gilvosporeus

Class: Amino-acid biosynthesis. Proteins placed by automatic annotation (unreviewed entries).

Sub-pathway: S-adenosyl-L-methionine from L-methionine
Step 1 of 1: methionine adenosyltransferase (EC 2.5.1.6). Genes: metK (B1H19_09345, A0A1V0TNK9)
  L-methionine + ATP + H2O = S-adenosyl-L-methionine + phosphate + diphosphate [RHEA:21080]
